4-aminobutanoate degradation in Salmo salar

Class: Amino-acid degradation. Proteins placed by automatic annotation (unreviewed entries).

Member: succinate-semialdehyde dehydrogenase (NAD(+)) (EC 1.2.1.24); succinate-semialdehyde dehydrogenase [NAD(P)(+)] (EC 1.2.1.16). Genes: SSDH (B5X4J2)
  succinate semialdehyde + NAD(+) + H2O = succinate + NADH + 2 H(+) [RHEA:13217]
Other members. Genes: aldh5a1 (A0A1S3RWM4)
